Organism: Populus trichocarpa
Source: MapMan bin assignment (PLAZA 5.0)

Genes assigned to this bin (1):
- LOC7488715 (protein TIC 56, chloroplastic)

MapMan bin: Protein translocation > chloroplast > inner envelope TIC translocation system > TIC-20 complex > component Tic56
Identifier: 23.1.3.1.4
Parent bin: Protein translocation > chloroplast > inner envelope TIC translocation system > TIC-20 complex
